Pathway: Phenylalanine metabolism - Microbacterium oleivorans
KEGG pathway moo00360
Organism: Microbacterium oleivorans (Prokaryotes > Bacteria > Actinomycetota > Microbacterium)
Projected from a reference pathway through KEGG orthologs, so not all of it need apply to this organism.
Class: Metabolism > Amino acid metabolism

Reactions:
* trans-Cinnamate => cis-3-(3-Carboxyethenyl)-3,5-cyclohexadiene-1,2-diol. trans-Cinnamate + Oxygen + NADH + H+ <=> cis-3-(3-Carboxyethenyl)-3,5-cyclohexadiene-1,2-diol + NAD+ (R06783, EC 1.14.12.19). Catalysed by 3-phenylpropionate/trans-cinnamate dioxygenase ferredoxin reductase component: camA (BWL13_00818); 3-phenylpropionate/trans-cinnamate dioxygenase ferredoxin component: bnzC (BWL13_01108).
* 2-(1,2-Epoxy-1,2-dihydrophenyl)acetyl-CoA <=> 2-Oxepin-2(3H)-ylideneacetyl-CoA (R09837, EC 5.3.3.18). Catalysed by 2-(1,2-epoxy-1,2-dihydrophenyl)acetyl-CoA isomerase: fcbB2 (BWL13_02574).
* 3-Oxo-5,6-dehydrosuberyl-CoA => 5-Carboxy-2-pentenoyl-CoA. 3-Oxo-5,6-dehydrosuberyl-CoA + CoA <=> 5-Carboxy-2-pentenoyl-CoA + Acetyl-CoA (R09839, EC 2.3.1.223). Catalysed by 2-(1,2-epoxy-1,2-dihydrophenyl)acetyl-CoA isomerase: fcbB2.
* 5-Carboxy-2-pentenoyl-CoA => (3S)-3-Hydroxyadipyl-CoA. 5-Carboxy-2-pentenoyl-CoA + H2O <=> (3S)-3-Hydroxyadipyl-CoA (R06942, EC 4.2.1.17). Catalysed by enoyl-CoA hydratase: echA8_1 (BWL13_02550).
* Phenylpropanoate => cis-3-(Carboxy-ethyl)-3,5-cyclo-hexadiene-1,2-diol. Phenylpropanoate + Oxygen + NADH + H+ <=> cis-3-(Carboxy-ethyl)-3,5-cyclo-hexadiene-1,2-diol + NAD+ (R06782, EC 1.14.12.19). Catalysed by 3-phenylpropionate/trans-cinnamate dioxygenase ferredoxin reductase component: camA; 3-phenylpropionate/trans-cinnamate dioxygenase ferredoxin component: bnzC.
* Phenylpyruvate <=> L-Phenylalanine. L-Phenylalanine + 2-Oxoglutarate <=> Phenylpyruvate + L-Glutamate (R00694, EC 2.6.1.1, 2.6.1.9). Catalysed by aspartate aminotransferase: BWL13_00656; histidinol-phosphate aminotransferase: hisC (BWL13_00949), pat (BWL13_02802).
* 2-Phenylacetamide => Phenylacetic acid. 2-Phenylacetamide + H2O <=> Phenylacetic acid + Ammonia (R02540, EC 3.5.1.4). Catalysed by amidase: atzE (BWL13_00482), nylA (BWL13_01883), gatA_2 (BWL13_01888).
* L-Phenylalanine => 2-Phenylacetamide. L-Phenylalanine + Oxygen <=> 2-Phenylacetamide + CO2 (R00698, EC 1.11.1.21). Catalysed by catalase-peroxidase: katG (BWL13_02181).
* Phenylethyl alcohol <=> Phenylacetaldehyde. Phenylethyl alcohol + NAD+ <=> Phenylacetaldehyde + NADH + H+ (R02611, EC 1.1.1.90). Catalysed by aryl-alcohol dehydrogenase: xylB_1 (BWL13_00306).
